Acetoin degradation in Saccharopolyspora flava

Class: Ketone degradation. Proteins placed by automatic annotation (unreviewed entries).

Other members. Genes: SAMN05660874_02559 (A0A1I6RRH3)
